KDO(2)-lipid A biosynthesis in Luteimonas salinisoli

Class: Glycolipid biosynthesis. Proteins placed by automatic annotation (unreviewed entries).

Sub-pathway: KDO(2)-lipid A from CMP-3-deoxy-D-manno-octulosonate and lipid IV(A)
Step 3 of 4: Kdo2-lipid IVA acyltransferase (EC 2.3.1.241). Genes: lpxL (H0E84_11255, A0A853JED0)
  an alpha-Kdo-(2->4)-alpha-Kdo-(2->6)-lipid IVA + a fatty acyl-[ACP] = an alpha-Kdo-(2->4)-alpha-Kdo-(2->6)-(acyl)-lipid IVA + holo-[ACP] [RHEA:69396]

Not placed at a step:
Other members. Genes: acpP (H0E84_11065, A0A853JDK1)
